KN538928.1_FG012 targets
Oryza longistaminata, PlantRegMap

Method: promoter motif matches that lie in conserved elements or pass the FunTFBS conservation filter

Targets with a functional binding site (FunTFBS) (50):
KN538681.1_FG229, KN538686.1_FG095, KN538688.1_FG146, KN538700.1_FG007, KN538715.1_FG065, KN538746.1_FG015, KN538775.1_FG045, KN538781.1_FG008, KN538788.1_FG024, KN538813.1_FG011, KN538813.1_FG018, KN538813.1_FG063, KN538813.1_FG068, KN538837.1_FG008, KN538837.1_FG045, KN538856.1_FG005, KN538928.1_FG002, KN538931.1_FG006, KN538949.1_FG001, KN538978.1_FG012, KN539093.1_FG006, KN539112.1_FG009, KN539157.1_FG005, KN539187.1_FG011, KN539220.1_FG013,
KN539228.1_FG005, KN539240.1_FG002, KN539258.1_FG001, KN539288.1_FG003, KN539331.1_FG013, KN539496.1_FG003, KN539499.1_FG001, KN539555.1_FG003, KN539633.1_FG012, KN539662.1_FG001, KN539662.1_FG011, KN539664.1_FG010, KN539689.1_FG007, KN539707.1_FG011, KN539895.1_FG008, KN540155.1_FG001, KN540535.1_FG001, KN540746.1_FG002, KN541221.1_FG002, KN541415.1_FG001, KN541530.1_FG003, KN541699.1_FG002, KN541744.1_FG001, KN542159.1_FG002, KN542760.1_FG002

Targets with a motif in a conserved element (182):
KN538681.1_FG098, KN538681.1_FG166, KN538684.1_FG010, KN538686.1_FG004, KN538687.1_FG206, KN538689.1_FG080, KN538691.1_FG002, KN538691.1_FG091, KN538691.1_FG096, KN538691.1_FG099, KN538693.1_FG014, KN538701.1_FG004, KN538701.1_FG096, KN538702.1_FG003, KN538702.1_FG023, KN538710.1_FG014, KN538711.1_FG049, KN538713.1_FG052, KN538713.1_FG056, KN538715.1_FG051, KN538715.1_FG074, KN538721.1_FG065, KN538722.1_FG006, KN538722.1_FG069, KN538723.1_FG017,
KN538723.1_FG062, KN538725.1_FG058, KN538725.1_FG096, KN538728.1_FG026, KN538731.1_FG008, KN538731.1_FG043, KN538731.1_FG063, KN538733.1_FG015, KN538736.1_FG002, KN538736.1_FG012, KN538736.1_FG049, KN538738.1_FG006, KN538738.1_FG010, KN538739.1_FG002, KN538739.1_FG005, KN538740.1_FG007, KN538741.1_FG010, KN538741.1_FG045, KN538745.1_FG007, KN538746.1_FG002, KN538748.1_FG015, KN538756.1_FG005, KN538761.1_FG013, KN538766.1_FG057, KN538769.1_FG012,
KN538771.1_FG037, KN538777.1_FG001, KN538781.1_FG017, KN538784.1_FG007, KN538788.1_FG023, KN538791.1_FG019, KN538794.1_FG036, KN538795.1_FG007, KN538806.1_FG015, KN538811.1_FG032, KN538816.1_FG004, KN538818.1_FG048, KN538822.1_FG017, KN538824.1_FG008, KN538838.1_FG003, KN538838.1_FG013, KN538840.1_FG003, KN538842.1_FG005, KN538849.1_FG005, KN538862.1_FG039, KN538867.1_FG023, KN538869.1_FG008, KN538869.1_FG048, KN538872.1_FG007, KN538878.1_FG007,
KN538898.1_FG018, KN538899.1_FG016, KN538917.1_FG007, KN538928.1_FG012, KN538930.1_FG008, KN538932.1_FG003, KN538941.1_FG005, KN538941.1_FG007, KN538955.1_FG015, KN538956.1_FG005, KN538957.1_FG007, KN538972.1_FG012, KN538981.1_FG008, KN538987.1_FG006, KN539010.1_FG011, KN539012.1_FG003, KN539018.1_FG009, KN539019.1_FG006, KN539020.1_FG007, KN539034.1_FG018, KN539040.1_FG001, KN539054.1_FG003, KN539061.1_FG014, KN539066.1_FG003, KN539080.1_FG002,
KN539089.1_FG005, KN539091.1_FG012, KN539094.1_FG017, KN539100.1_FG010, KN539121.1_FG005, KN539127.1_FG004, KN539135.1_FG015, KN539137.1_FG003, KN539146.1_FG001, KN539147.1_FG010, KN539149.1_FG006, KN539151.1_FG008, KN539157.1_FG013, KN539159.1_FG013, KN539175.1_FG002, KN539176.1_FG017, KN539179.1_FG016, KN539202.1_FG005, KN539216.1_FG003, KN539223.1_FG001, KN539227.1_FG014, KN539234.1_FG009, KN539241.1_FG015, KN539267.1_FG005, KN539289.1_FG007,
KN539350.1_FG009, KN539390.1_FG002, KN539390.1_FG008, KN539392.1_FG009, KN539413.1_FG005, KN539416.1_FG001, KN539418.1_FG008, KN539445.1_FG004, KN539456.1_FG004, KN539458.1_FG012, KN539480.1_FG007, KN539483.1_FG011, KN539504.1_FG003, KN539535.1_FG002, KN539548.1_FG008, KN539565.1_FG001, KN539584.1_FG005, KN539655.1_FG004, KN539667.1_FG008, KN539668.1_FG006, KN539682.1_FG001, KN539702.1_FG008, KN539722.1_FG003, KN539758.1_FG005, KN539763.1_FG004,
KN539829.1_FG016, KN539840.1_FG003, KN539841.1_FG005, KN539845.1_FG008, KN539861.1_FG002, KN539863.1_FG002, KN539878.1_FG002, KN539915.1_FG008, KN539974.1_FG008, KN539993.1_FG004, KN540108.1_FG002, KN540156.1_FG003, KN540208.1_FG005, KN540220.1_FG001, KN540253.1_FG003, KN540255.1_FG005, KN540359.1_FG005, KN540385.1_FG005, KN540422.1_FG005, KN540597.1_FG004, KN540796.1_FG003, KN540932.1_FG004, KN540972.1_FG003, KN541086.1_FG002, KN541131.1_FG002,
KN541846.1_FG001, KN541899.1_FG002, KN541928.1_FG003, KN542015.1_FG002, KN542208.1_FG001, KN542356.1_FG003, KN542780.1_FG002
